Pathway: Starch and sucrose metabolism - Ornithinimicrobium pratense
KEGG pathway serw00500
Organism: Ornithinimicrobium pratense (Prokaryotes > Bacteria > Actinomycetota > Ornithinimicrobium)
Genes are placed on KEGG's reference pathway by orthology. The organism may not use every step.
Class: Metabolism > Carbohydrate metabolism

[Glycogen biosynthesis, glucose-1P => glycogen/starch (module M00854, complete in this genome)]
(1) D-Glucose 1-phosphate => UDP-glucose. UTP + D-Glucose 1-phosphate <=> Diphosphate + UDP-glucose (R00289, EC 2.7.7.9). Catalysed by UTP--glucose-1-phosphate uridylyltransferase: FY030_05665.
(2) UDP-glucose => Amylose. UDP-glucose + Amylose <=> UDP + Amylose (R00292, EC 2.4.1.11). Catalysed by glycogen synthase: FY030_16095.
(3) From the substrate of step 1: D-Glucose 1-phosphate => ADP-glucose. ATP + D-Glucose 1-phosphate <=> Diphosphate + ADP-glucose (R00948, EC 2.7.7.27). Catalysed by glucose-1-phosphate adenylyltransferase: FY030_01050, glgC (FY030_08315).
(4) ADP-glucose => Amylose. Reaction R02421. No gene is listed for this step.
(5) Amylose <=> Starch (R02110, EC 2.4.1.18). Catalysed by 1,4-alpha-glucan branching enzyme: FY030_03130, FY030_15205.

[Trehalose biosynthesis, D-glucose-1P => trehalose (module M00565, partly present)]
(1) D-Glucose 1-phosphate => ADP-glucose. Reaction R00948 (FY030_01050, glgC), as in step 3 of module M00854.
(2) ADP-glucose => Amylose. Reaction R02421. No gene is listed for this step.
(3) Amylose => Starch. Reaction R02110 (FY030_03130, FY030_15205), as in step 5 of module M00854.
(4) Starch => Maltodextrin. Starch + n H2O <=> (n+1) Maltodextrin (R11261, EC 3.2.1.68). Catalysed by isoamylase: glgX (FY030_03145), glgX (FY030_06410).
(5) Maltodextrin <=> 1-alpha-D-[(1->4)-alpha-D-Glucosyl](n-1)-alpha-D-glucopyranoside (R01824, EC 5.4.99.15). Catalysed by (1->4)-alpha-D-glucan 1-alpha-D-glucosylmutase: treY (FY030_13340).
(6) 1-alpha-D-[(1->4)-alpha-D-Glucosyl](n-1)-alpha-D-glucopyranoside => alpha,alpha-Trehalose. 1-alpha-D-[(1->4)-alpha-D-Glucosyl](n-1)-alpha-D-glucopyranoside + H2O <=> alpha,alpha-Trehalose + Maltodextrin (R11256, EC 3.2.1.141). Catalysed by maltooligosyltrehalose trehalohydrolase: treZ (FY030_13335).

[Further reactions]
  Starch => D-Glucose 1-phosphate. Starch + Orthophosphate <=> Amylose + D-Glucose 1-phosphate (R02111, EC 2.4.1.1). Catalysed by glycogen phosphorylase: FY030_14925; 4-alpha-glucanotransferase: malQ (FY030_03680).
  D-Glucose 1-phosphate => CDP-glucose. CTP + D-Glucose 1-phosphate <=> Diphosphate + CDP-glucose (R00956, EC 2.7.7.33). Catalysed by glucose-1-phosphate cytidylyltransferase: rfbF (FY030_14635).
  D-Glucose => D-Glucose 6-phosphate. ATP + D-Glucose <=> ADP + D-Glucose 6-phosphate (R00299, EC 2.7.1.2). Catalysed by glucokinase: FY030_05515, FY030_05520.
  D-Glucose 6-phosphate <=> D-Fructose 6-phosphate (R00771, EC 5.3.1.9). Catalysed by glucose-6-phosphate isomerase: FY030_08450; glucose-6-phosphate isomerase, archaeal: FY030_14500.
  UDP-glucose + D-Glucose 6-phosphate => alpha,alpha'-Trehalose 6-phosphate. UDP-glucose + alpha-D-Glucose 6-phosphate <=> UDP + alpha,alpha'-Trehalose 6-phosphate (R02737, EC 2.4.1.15). Catalysed by trehalose 6-phosphate synthase: FY030_13110.
  alpha,alpha'-Trehalose 6-phosphate => alpha,alpha-Trehalose. alpha,alpha'-Trehalose 6-phosphate + H2O <=> alpha,alpha-Trehalose + Orthophosphate (R02778, EC 3.1.3.12). Catalysed by trehalose 6-phosphate phosphatase: otsB (FY030_13115).
  D-Glucose 1-phosphate + ADP-glucose => alpha-Maltose 1-phosphate. ADP-glucose + D-Glucose 1-phosphate <=> ADP + alpha-Maltose 1-phosphate (R11530, EC 2.4.1.342). Catalysed by alpha-maltose-1-phosphate synthase: glgA (FY030_08310), FY030_14220.
  alpha-Maltose 1-phosphate => Amylose. alpha-Maltose 1-phosphate + Amylose(n) <=> Orthophosphate + Amylose(n+2) (R09994, EC 2.4.99.16). Catalysed by starch synthase (maltosyl-transferring): FY030_03140.
  Cellobiose => D-Glucose. Cellobiose + H2O <=> 2 D-Glucose (R00306, EC 3.2.1.21). Catalysed by beta-glucosidase: FY030_06850.
  Cellodextrin => Cellobiose + D-Glucose. Cellodextrin + (n-2) H2O <=> (n-2) D-Glucose + Cellobiose (R02887, EC 3.2.1.21). Catalysed by beta-glucosidase: FY030_06850.
  Starch <=> Dextrin + Maltose (R02112, EC 3.2.1.1, 3.2.1.133). Catalysed by cyclomaltodextrinase / maltogenic alpha-amylase / neopullulanase: FY030_15640; maltose alpha-D-glucosyltransferase / alpha-amylase: treS (FY030_03135).
  Maltose => D-Glucose. Maltose + H2O <=> 2 D-Glucose (R00028, EC 3.2.1.20). Catalysed by alpha-glucosidase: FY030_03660.
  Maltose <=> alpha,alpha-Trehalose (R01557, EC 5.4.99.16). Catalysed by maltose alpha-D-glucosyltransferase / alpha-amylase: treS.
  Maltose => D-Glucose + Amylose. Amylose + n D-Glucose <=> n Maltose (R05196, EC 2.4.1.25). Catalysed by 4-alpha-glucanotransferase: malQ.
  Cyclomaltodextrin => Maltodextrin. Cyclomaltodextrin + H2O <=> Maltodextrin (R03122, EC 3.2.1.54). Catalysed by cyclomaltodextrinase / maltogenic alpha-amylase / neopullulanase: FY030_15640.
  Maltodextrin => Maltose. Maltodextrin + H2O <=> Maltose (R11262, EC 3.2.1.1, 3.2.1.133). Catalysed by cyclomaltodextrinase / maltogenic alpha-amylase / neopullulanase: FY030_15640; maltose alpha-D-glucosyltransferase / alpha-amylase: treS.
  Sucrose => D-Glucose + D-Fructose. Sucrose + H2O <=> D-Fructose + D-Glucose (R00801, EC 3.2.1.20). Catalysed by alpha-glucosidase: FY030_03660.
  D-Fructose => D-Fructose 6-phosphate. ATP + D-Fructose <=> ADP + D-Fructose 6-phosphate (R00760, EC 2.7.1.4). Catalysed by fructokinase: FY030_11745.
  beta-D-Glucoside => D-Glucose. beta-D-Glucoside + H2O <=> D-Glucose + ROH (R03527, EC 3.2.1.21). Catalysed by beta-glucosidase: FY030_06850.

[Compounds on the reference map, across all species]
UDP-glucose; D-Glucose; D-Fructose 6-phosphate; Sucrose; D-Glucose 6-phosphate; D-Fructose; D-Glucose 1-phosphate; Cellobiose; Maltose; Isomaltose; Starch; Dextran; GDP-glucose; ADP-glucose; CDP-glucose; beta-D-Glucose 1-phosphate; alpha,alpha'-Trehalose 6-phosphate; Amylose; Dextrin; Cellulose; beta-D-Glucoside; 1,3-beta-D-Glucan; Cyclomaltodextrin; alpha,alpha-Trehalose; alpha-D-Glucose 1,6-bisphosphate; Levanbiose; Cellodextrin; Maltodextrin; Sucrose 6'-phosphate; Maltose 6'-phosphate; (2,1-beta-D-Fructosyl)n; 6-Phospho-beta-D-glucosyl-(1,4)-D-glucose; 3-Ketosucrose; Levan; 1-alpha-D-[(1->4)-alpha-D-Glucosyl](n-1)-alpha-D-glucopyranoside; Sucrose 6-phosphate; alpha-Maltose 1-phosphate

[Modules complete in this genome]
  Glycogen biosynthesis, glucose-1P => glycogen/starch (M00854)

[Related pathways]
  Glycolysis / Gluconeogenesis; Mycolic acid biosynthesis; Amino sugar and nucleotide sugar metabolism
